A KEGG organism pathway
Organism: Tannerella forsythia (Prokaryotes > Bacteria > Bacteroidota > Tannerella)
The steps and any description are KEGG's general ones. This genome's genes are matched to them by orthology.

Reaction sequence 1 (genes listed for only part of it):
1) UDP-N-acetyl-alpha-D-glucosamine => UDP-3-O-(3-hydroxytetradecanoyl)-N-acetylglucosamine. (3R)-3-Hydroxytetradecanoyl-[acyl-carrier protein] + UDP-N-acetyl-alpha-D-glucosamine <=> Acyl-carrier protein + UDP-3-O-(3-hydroxytetradecanoyl)-N-acetylglucosamine (R04567, EC 2.3.1.129). Catalysed by UDP-N-acetylglucosamine acyltransferase: lpxA (BFO_1368).
2) UDP-3-O-(3-hydroxytetradecanoyl)-N-acetylglucosamine => UDP-3-O-(3-hydroxytetradecanoyl)-D-glucosamine. UDP-3-O-(3-hydroxytetradecanoyl)-N-acetylglucosamine + H2O <=> UDP-3-O-(3-hydroxytetradecanoyl)-D-glucosamine + Acetate (R04587, EC 3.5.1.108). Catalysed by UDP-3-O-[3-hydroxymyristoyl] N-acetylglucosamine deacetylase / 3-hydroxyacyl-[acyl-carrier-protein] dehydratase: fabZ (BFO_1369).
3) UDP-3-O-(3-hydroxytetradecanoyl)-D-glucosamine => UDP-2,3-bis(3-hydroxytetradecanoyl)glucosamine. UDP-3-O-(3-hydroxytetradecanoyl)-D-glucosamine + (3R)-3-Hydroxytetradecanoyl-[acyl-carrier protein] <=> UDP-2,3-bis(3-hydroxytetradecanoyl)glucosamine + Acyl-carrier protein (R04550, EC 2.3.1.191). Catalysed by UDP-3-O-[3-hydroxymyristoyl] glucosamine N-acyltransferase: lpxD (BFO_1370).
4) UDP-2,3-bis(3-hydroxytetradecanoyl)glucosamine => Lipid X. UDP-2,3-bis(3-hydroxytetradecanoyl)glucosamine + H2O <=> UMP + Lipid X (R04549, EC 3.6.1.54). Catalysed by UDP-2,3-diacylglucosamine hydrolase: BFO_1428.
5) UDP-2,3-bis(3-hydroxytetradecanoyl)glucosamine + Lipid X => Lipid A disaccharide. UDP-2,3-bis(3-hydroxytetradecanoyl)glucosamine + Lipid X <=> UDP + Lipid A disaccharide (R04606, EC 2.4.1.182). Catalysed by lipid-A-disaccharide synthase: lpxB (BFO_1829).
6) Lipid A disaccharide => 2,3,2'3'-Tetrakis(3-hydroxytetradecanoyl)-D-glucosaminyl-1,6-beta-D-glucosamine 1,4'-bisphosphate. ATP + Lipid A disaccharide <=> ADP + 2,3,2'3'-Tetrakis(3-hydroxytetradecanoyl)-D-glucosaminyl-1,6-beta-D-glucosamine 1,4'-bisphosphate (R04657, EC 2.7.1.130). Catalysed by tetraacyldisaccharide 4'-kinase: lpxK (BFO_2844).
7) 2,3,2'3'-Tetrakis(3-hydroxytetradecanoyl)-D-glucosaminyl-1,6-beta-D-glucosamine 1,4'-bisphosphate => 3-Deoxy-D-manno-octulosonyl-lipid IV(A). 2,3,2'3'-Tetrakis(3-hydroxytetradecanoyl)-D-glucosaminyl-1,6-beta-D-glucosamine 1,4'-bisphosphate + CMP-3-deoxy-D-manno-octulosonate <=> 3-Deoxy-D-manno-octulosonyl-lipid IV(A) + CMP (R04658, EC 2.4.99.12). Catalysed by 3-deoxy-D-manno-octulosonic-acid transferase: waaA (BFO_1931).
8) 3-Deoxy-D-manno-octulosonyl-lipid IV(A) => KDO2-lipid IVA. 3-Deoxy-D-manno-octulosonyl-lipid IV(A) + CMP-3-deoxy-D-manno-octulosonate <=> KDO2-lipid IVA + CMP (R05074, EC 2.4.99.13). Catalysed by 3-deoxy-D-manno-octulosonic-acid transferase: waaA.
9) KDO2-lipid IVA => Lauroyl-KDO2-lipid IV(A). Dodecanoyl-[acyl-carrier protein] + KDO2-lipid IVA <=> Lauroyl-KDO2-lipid IV(A) + Acyl-carrier protein (R05146, EC 2.3.1.241). Catalysed by Kdo2-lipid IVA lauroyltransferase/acyltransferase: BFO_0644.
10) Lauroyl-KDO2-lipid IV(A) => KDO2-lipid A. Reaction R05075. No gene is listed for this step.

Further reactions:
* Octadecanoyl-[acyl-carrier protein] + H. pylori KDO2-lipid IVA <=> Stearoyl-KDO2-lipid IVA + Acyl-carrier protein (R12193, EC 2.3.1.-). Catalysed by Kdo2-lipid IVA lauroyltransferase/acyltransferase: BFO_0644.
* 3-Deoxy-D-manno-octulosonyl-lipid IV(A) + CMP-3-deoxy-D-manno-octulosonate <=> Di[3-deoxy-D-manno-octulosonyl]-lipid IV(A) + CMP (R06285, EC 2.4.99.13). Catalysed by 3-deoxy-D-manno-octulosonic-acid transferase: waaA.

Other genes on the map:
* BFO_0800: arylsulfatase [K19353; EC 2.7.8.-]

This pathway is Lipopolysaccharide biosynthesis - Tannerella forsythia.
KEGG pathway tfo00540
Class: Metabolism > Glycan biosynthesis and metabolism

Lipopolysaccharide (LPS) is the major component of the outer membrane of Gram-negative bacteria consisting of three domains: a hydrophobic anchor called lipid A, a non-repeating core oligosaccharide (OS) and a repetitive glycan polymer called O-antigen or O-polysaccharide (O-PS). The enzymes for the biosynthesis of lipid A are well conserved among Gram-negative bacterial species. The core OS connecting lipid A with O-antigen is divided into inner and outer parts. Five core types, K-12 and R1-R4, are identified in Escherichia coli, with the common inner part composed of Kdo (ketodeoxyoctulosonic acid) and Hep (heptose) residues and the outer part made of various sugar residues. O-antigen is the most variable part used for serotyping of pathogenic Escherichia coli, where about 170 types are known. All three domains are involved in toxicity, pathogenicity, antimicrobial resistance and other activities.
